Organism: Glycine max
Source: MapMan bin assignment (MapMan store resource 533)

Proteolytic component ClpP2 (2):
- LOC100800113 (ATP-dependent Clp protease proteolytic subunit-related protein 2, chloroplastic)
- LOC100793679 (ATP-dependent Clp protease proteolytic subunit-related protein 2, chloroplastic)

Unfoldase component ClpX (6):
LOC100810042, LOC100818418, LOC100816191, LOC100779768, glyma.10g176800, LOC100805340

Substrate adaptor (4):
LOC100780493, LOC100782176, LOC100784413, LOC100799029

MapMan bin: Protein homeostasis > proteolysis > serine-type peptidase activities > mitochondrion Clp-type protease complex
Identifier: 19.4.2.8
Parent bin: Protein homeostasis > proteolysis > serine-type peptidase activities
Child terms with annotated genes: Protein homeostasis > proteolysis > serine-type peptidase activities > mitochondrion Clp-type protease complex > proteolytic component ClpP2 (2); Protein homeostasis > proteolysis > serine-type peptidase activities > mitochondrion Clp-type protease complex > unfoldase component ClpX (6); Protein homeostasis > proteolysis > serine-type peptidase activities > mitochondrion Clp-type protease complex > substrate adaptor (PDIP38-like) (4)
